A KEGG organism pathway
Organism: Rhodomicrobium vannielii (Prokaryotes > Bacteria > Alphaproteobacteria > Rhodomicrobium)
The steps and any description are KEGG's general ones. This genome's genes are matched to them by orthology.

Reaction sequence 1:
1) Cob(II)yrinate a,c diamide => Adenosyl cobyrinate a,c diamide. 2 ATP + 2 Cob(II)yrinate a,c diamide + [Reduced NADPH---hemoprotein reductase] <=> 2 Triphosphate + 2 Adenosyl cobyrinate a,c diamide + [Oxidized NADPH---hemoprotein reductase] (R12184, EC 2.5.1.17). Catalysed by cob(I)alamin adenosyltransferase: Rvan_3506.
2) Adenosyl cobyrinate a,c diamide => Adenosyl cobyrinate hexaamide. Adenosyl cobyrinate a,c diamide + 4 L-Glutamine + 4 ATP + 4 H2O <=> Adenosyl cobyrinate hexaamide + 4 L-Glutamate + 4 Orthophosphate + 4 ADP (R05225, EC 6.3.5.10). Catalysed by adenosylcobyric acid synthase: Rvan_1530, Rvan_2504.
3) Adenosyl cobyrinate hexaamide => Adenosyl cobinamide. ATP + Adenosyl cobyrinate hexaamide + (R)-1-Aminopropan-2-ol <=> ADP + Orthophosphate + Adenosyl cobinamide (R07302, EC 6.3.1.10). Catalysed by cobalamin biosynthesis protein CobC: Rvan_0016, Rvan_3663; adenosylcobinamide-phosphate synthase: Rvan_3662.
4) Adenosyl cobinamide => Adenosyl cobinamide phosphate. Adenosyl cobinamide + ATP <=> Adenosyl cobinamide phosphate + ADP (R05221, EC 2.7.1.156). Catalysed by adenosylcobinamide kinase / adenosylcobinamide-phosphate guanylyltransferase: Rvan_1117. Alternatively: Adenosyl cobinamide + GTP <=> Adenosyl cobinamide phosphate + GDP (R06558, EC 2.7.1.156). Catalysed by adenosylcobinamide kinase / adenosylcobinamide-phosphate guanylyltransferase: Rvan_1117.
Alternative to steps 3-4: Adenosyl cobyrinate hexaamide => Adenosyl cobinamide phosphate. Adenosyl cobyrinate hexaamide + D-1-Aminopropan-2-ol O-phosphate + ATP <=> Adenosyl cobinamide phosphate + ADP + Orthophosphate (R06529, EC 6.3.1.10). Catalysed by cobalamin biosynthesis protein CobC: Rvan_0016, Rvan_3663; adenosylcobinamide-phosphate synthase: Rvan_3662.
5) Adenosyl cobinamide phosphate => Adenosine-GDP-cobinamide. Adenosyl cobinamide phosphate + GTP <=> Adenosine-GDP-cobinamide + Diphosphate (R05222, EC 2.7.7.62). Catalysed by adenosylcobinamide kinase / adenosylcobinamide-phosphate guanylyltransferase: Rvan_1117.
6) New starting compound: Dimethylbenzimidazole => N1-(5-Phospho-alpha-D-ribosyl)-5,6-dimethylbenzimidazole. Nicotinate D-ribonucleotide + Dimethylbenzimidazole <=> Nicotinate + N1-(5-Phospho-alpha-D-ribosyl)-5,6-dimethylbenzimidazole + H+ (R04148, EC 2.4.2.21). Catalysed by nicotinate-nucleotide--dimethylbenzimidazole phosphoribosyltransferase: Rvan_2218.
7) N1-(5-Phospho-alpha-D-ribosyl)-5,6-dimethylbenzimidazole => alpha-Ribazole. N1-(5-Phospho-alpha-D-ribosyl)-5,6-dimethylbenzimidazole + H2O <=> alpha-Ribazole + Orthophosphate (R04594, EC 3.1.3.73). Catalysed by alpha-ribazole phosphatase: Rvan_2220.
8) Adenosine-GDP-cobinamide + alpha-Ribazole => Cobamide coenzyme. Cobamide coenzyme + GMP <=> Adenosine-GDP-cobinamide + alpha-Ribazole (R05223, EC 2.7.8.26). Catalysed by adenosylcobinamide-GDP ribazoletransferase: Rvan_2219.

Reaction sequence 2 (genes listed for only part of it):
1) Uroporphyrinogen III => Precorrin 2. 2 S-Adenosyl-L-methionine + Uroporphyrinogen III <=> 2 S-Adenosyl-L-homocysteine + Precorrin 2 (R03194, EC 2.1.1.107). Catalysed by uroporphyrin-III C-methyltransferase / precorrin-2 dehydrogenase / sirohydrochlorin ferrochelatase: Rvan_0603, Rvan_3391.
2) Precorrin 2 => Sirohydrochlorin. Precorrin 2 + NAD+ <=> Sirohydrochlorin + NADH + H+ (R03947, EC 1.3.1.76). Catalysed by uroporphyrin-III C-methyltransferase / precorrin-2 dehydrogenase / sirohydrochlorin ferrochelatase: Rvan_0603, Rvan_3391.
3) Sirohydrochlorin => Cobalt-sirohydrochlorin. Reaction R05807. No gene is listed for this step.
4) Cobalt-sirohydrochlorin => Cobalt-factor III. Cobalt-sirohydrochlorin + S-Adenosyl-L-methionine <=> Cobalt-factor III + S-Adenosyl-L-homocysteine (R05808, EC 2.1.1.151). Catalysed by precorrin-2/cobalt-factor-2 C20-methyltransferase: Rvan_3660.
5) Cobalt-factor III => Cobalt-precorrin 4. S-Adenosyl-L-methionine + Cobalt-factor III + Reduced acceptor <=> S-Adenosyl-L-homocysteine + Cobalt-precorrin 4 + Acceptor (R11580, EC 2.1.1.272). Catalysed by precorrin-3B C17-methyltransferase / cobalt-factor III methyltransferase: Rvan_3659.
6) Cobalt-precorrin 4 => Cobalt-precorrin 5A. Cobalt-precorrin 4 + S-Adenosyl-L-methionine <=> Cobalt-precorrin 5A + S-Adenosyl-L-homocysteine (R05810, EC 2.1.1.271). Catalysed by precorrin-4/cobalt-precorrin-4 C11-methyltransferase: Rvan_3655.
7) Cobalt-precorrin 5A => Cobalt-precorrin 5B. Cobalt-precorrin 5A + H2O <=> Cobalt-precorrin 5B + Acetaldehyde (R07772, EC 3.7.1.12). Catalysed by cobalt-precorrin 5A hydrolase: Rvan_3656.
8) Cobalt-precorrin 5B => Cobalt-precorrin 6. Reaction R07773. No gene is listed for this step.
9) Cobalt-precorrin 6 => Cobalt-dihydro-precorrin 6. Cobalt-precorrin 6 + NADH + H+ <=> Cobalt-dihydro-precorrin 6 + NAD+ (R05812, EC 1.3.1.106). Catalysed by precorrin-6A/cobalt-precorrin-6A reductase: Rvan_3658.
10) Cobalt-dihydro-precorrin 6 => Cobalt-precorrin 7. Cobalt-dihydro-precorrin 6 + S-Adenosyl-L-methionine <=> Cobalt-precorrin 7 + S-Adenosyl-L-homocysteine + CO2 (R07774, EC 2.1.1.196). Catalysed by precorrin-6B C5,15-methyltransferase / cobalt-precorrin-6B C5,C15-methyltransferase: Rvan_3657.
11) Cobalt-precorrin 7 => Cobalt-precorrin 8. Cobalt-precorrin 7 + S-Adenosyl-L-methionine <=> Cobalt-precorrin 8 + S-Adenosyl-L-homocysteine (R07775, EC 2.1.1.289). Catalysed by precorrin-6B C5,15-methyltransferase / cobalt-precorrin-6B C5,C15-methyltransferase: Rvan_3657.
12) Cobalt-precorrin 8 <=> Cobyrinate (R05814, EC 5.4.99.60). Catalysed by precorrin-8X/cobalt-precorrin-8 methylmutase: Rvan_3661.
13) Cobyrinate => Cob(II)yrinate a,c diamide. Cobyrinate + 2 L-Glutamine + 2 ATP + 2 H2O <=> Cob(II)yrinate a,c diamide + 2 L-Glutamate + 2 ADP + 2 Orthophosphate (R05815, EC 6.3.5.11). Catalysed by cobyrinic acid a,c-diamide synthase: Rvan_0588, Rvan_3654.

Reaction sequence 3 (genes listed for only part of it):
1) L-Glutamate => L-Glutamyl-tRNA(Glu). tRNA(Glu) + L-Glutamate + ATP <=> L-Glutamyl-tRNA(Glu) + Diphosphate + AMP (R05578, EC 6.1.1.17). Catalysed by glutamyl-tRNA synthetase: Rvan_2751, Rvan_3227.
2) L-Glutamyl-tRNA(Glu) => (S)-4-Amino-5-oxopentanoate. Reaction R04109. No gene is listed for this step.
3) (S)-4-Amino-5-oxopentanoate => 5-Aminolevulinate. 5-Aminolevulinate <=> (S)-4-Amino-5-oxopentanoate (R02272, EC 5.4.3.8). Catalysed by glutamate-1-semialdehyde 2,1-aminomutase: Rvan_0826.
4) 5-Aminolevulinate => Porphobilinogen. 2 5-Aminolevulinate <=> Porphobilinogen + 2 H2O (R00036, EC 4.2.1.24). Catalysed by porphobilinogen synthase: Rvan_0866.
5) Porphobilinogen => Hydroxymethylbilane. 4 Porphobilinogen + H2O <=> Hydroxymethylbilane + 4 Ammonia (R00084, EC 2.5.1.61). Catalysed by hydroxymethylbilane synthase: Rvan_2213.
6) Hydroxymethylbilane => Uroporphyrinogen III. Hydroxymethylbilane <=> Uroporphyrinogen III + H2O (R03165, EC 4.2.1.75). Catalysed by uroporphyrinogen-III synthase: Rvan_2212.
7) Uroporphyrinogen III => Coproporphyrinogen III. Uroporphyrinogen III <=> Coproporphyrinogen III + 4 CO2 (R03197, EC 4.1.1.37). Catalysed by uroporphyrinogen decarboxylase: Rvan_2692.
8) Coproporphyrinogen III => Protoporphyrinogen IX. Coproporphyrinogen III + Oxygen <=> Protoporphyrinogen IX + 2 CO2 + 2 H2O (R03220, EC 1.3.3.3). Catalysed by coproporphyrinogen III oxidase: Rvan_1297. Alternatively: Coproporphyrinogen III + 2 S-Adenosyl-L-methionine <=> Protoporphyrinogen IX + 2 CO2 + 2 L-Methionine + 2 5'-Deoxyadenosine (R06895, EC 1.3.98.3). Catalysed by oxygen-independent coproporphyrinogen III oxidase: Rvan_0728.
9) Protoporphyrinogen IX => Protoporphyrin. Protoporphyrinogen IX + 3 Acceptor <=> Protoporphyrin + 3 Reduced acceptor (R12605, EC 1.3.99.-). Catalysed by protoporphyrinogen IX oxidase: Rvan_2693.
10) Protoporphyrin => Heme. Protoporphyrin + Fe2+ <=> Heme + 2 H+ (R00310, EC 4.98.1.1). Catalysed by protoporphyrin/coproporphyrin ferrochelatase: Rvan_1692.

Reaction sequence 4 (genes listed for only part of it):
1) Uroporphyrinogen III => Precorrin 2. Reaction R03194 (Rvan_0603, Rvan_3391), as in step 1 of reaction sequence 2.
2) Precorrin 2 => Precorrin 3A. S-Adenosyl-L-methionine + Precorrin 2 <=> S-Adenosyl-L-homocysteine + Precorrin 3A + H+ (R03948, EC 2.1.1.130). Catalysed by precorrin-2/cobalt-factor-2 C20-methyltransferase: Rvan_3660.
3) Precorrin 3A => Precorrin 3B. Reaction R05217. No gene is listed for this step.
4) Precorrin 3B => Precorrin 4. S-Adenosyl-L-methionine + Precorrin 3B <=> S-Adenosyl-L-homocysteine + Precorrin 4 (R05180, EC 2.1.1.131). Catalysed by precorrin-3B C17-methyltransferase / cobalt-factor III methyltransferase: Rvan_3659.
5) Precorrin 4 => Precorrin 5. S-Adenosyl-L-methionine + Precorrin 4 <=> S-Adenosyl-L-homocysteine + Precorrin 5 (R05181, EC 2.1.1.133). Catalysed by precorrin-4/cobalt-precorrin-4 C11-methyltransferase: Rvan_3655.
6) Precorrin 5 => Precorrin 6X. Precorrin 6X + Acetate + S-Adenosyl-L-homocysteine <=> Precorrin 5 + S-Adenosyl-L-methionine + H2O (R05219, EC 2.1.1.152). Catalysed by precorrin-6A synthase: Rvan_2495.
7) Precorrin 6X => Precorrin 6Y. Precorrin 6Y + NADP+ <=> Precorrin 6X + NADPH + H+ (R05150, EC 1.3.1.54). Catalysed by precorrin-6A/cobalt-precorrin-6A reductase: Rvan_3658.
8) Precorrin 6Y => Precorrin 8X. 2 S-Adenosyl-L-methionine + Precorrin 6Y <=> 2 S-Adenosyl-L-homocysteine + Precorrin 8X + CO2 (R05149, EC 2.1.1.132). Catalysed by precorrin-6B C5,15-methyltransferase / cobalt-precorrin-6B C5,C15-methyltransferase: Rvan_3657.
9) Precorrin 8X <=> Hydrogenobyrinate (R05177, EC 5.4.99.61). Catalysed by precorrin-8X/cobalt-precorrin-8 methylmutase: Rvan_3661.
10) Hydrogenobyrinate => Hydrogenobyrinate a,c diamide. Hydrogenobyrinate + 2 L-Glutamine + 2 ATP + 2 H2O <=> Hydrogenobyrinate a,c diamide + 2 Orthophosphate + 2 L-Glutamate + 2 ADP (R05224, EC 6.3.5.9). Catalysed by cobyrinic acid a,c-diamide synthase: Rvan_0588, Rvan_3654.
11) Hydrogenobyrinate a,c diamide => Cob(II)yrinate a,c diamide. Hydrogenobyrinate a,c diamide + Cobalt ion + ATP + H2O <=> Cob(II)yrinate a,c diamide + Orthophosphate + ADP + H+ (R05227, EC 6.6.1.2). Catalysed by cobaltochelatase CobN: Rvan_1533; cobaltochelatase CobS: Rvan_0300; cobaltochelatase CobT: Rvan_0299.

Further reactions:
Coproporphyrin III => Fe-coproporphyrin III. Fe-coproporphyrin III + 2 H+ <=> Coproporphyrin III + Fe2+ (R11329, EC 4.99.1.9). Catalysed by protoporphyrin/coproporphyrin ferrochelatase: Rvan_1692.
Glycine => 5-Aminolevulinate. Succinyl-CoA + Glycine <=> 5-Aminolevulinate + CoA + CO2 (R00830, EC 2.3.1.37). Catalysed by 5-aminolevulinate synthase: Rvan_3500.
Sirohydrochlorin => Siroheme. Siroheme + 2 H+ <=> Fe2+ + Sirohydrochlorin (R02864, EC 4.99.1.4). Catalysed by uroporphyrin-III C-methyltransferase / precorrin-2 dehydrogenase / sirohydrochlorin ferrochelatase: Rvan_0603, Rvan_3391.
Cob(I)yrinate a,c diamide => Adenosyl cobyrinate a,c diamide. Cob(I)yrinate a,c diamide + ATP <=> Adenosyl cobyrinate a,c diamide + Triphosphate (R05220, EC 2.5.1.17). Catalysed by cob(I)alamin adenosyltransferase: Rvan_3506.
Uroporphyrinogen I => Coproporphyrinogen I. Uroporphyrinogen I <=> Coproporphyrinogen I + 4 CO2 (R04972, EC 4.1.1.37). Catalysed by uroporphyrinogen decarboxylase: Rvan_2692.
Protoporphyrin => Magnesium protoporphyrin. ATP + Protoporphyrin + Magnesium cation + H2O <=> ADP + Orthophosphate + Magnesium protoporphyrin + 2 H+ (R03877, EC 6.6.1.1). Catalysed by magnesium chelatase subunit H: Rvan_0996; magnesium chelatase subunit D: Rvan_0535; magnesium chelatase subunit I: Rvan_0534.
Magnesium protoporphyrin => Magnesium protoporphyrin monomethyl ester. S-Adenosyl-L-methionine + Magnesium protoporphyrin <=> S-Adenosyl-L-homocysteine + Magnesium protoporphyrin monomethyl ester (R04237, EC 2.1.1.11). Catalysed by magnesium-protoporphyrin O-methyltransferase: Rvan_0994.
Divinylprotochlorophyllide => Protochlorophyllide. Divinylprotochlorophyllide + 2 H+ <=> Protochlorophyllide (R06271). Catalysed by divinyl protochlorophyllide a 8-vinyl-reductase: Rvan_0727.
Chlorophyllide => Chlorophyll a. Chlorophyllide + Phytyl diphosphate <=> Chlorophyll a + Diphosphate (R06284, EC 2.5.1.62). Catalysed by chlorophyll/bacteriochlorophyll a synthase: Rvan_1002.
Chlorophyllide => 3-Vinylbacteriochlorophyllide a. Chlorophyllide + 2 Reduced ferredoxin + ATP + H2O + 2 H+ <=> 3-Vinylbacteriochlorophyllide a + 2 Oxidized ferredoxin + ADP + Orthophosphate (R09053, EC 1.3.7.15). Catalysed by 3,8-divinyl chlorophyllide a/chlorophyllide a reductase subunit X: Rvan_0210; 3,8-divinyl chlorophyllide a/chlorophyllide a reductase subunit Y: Rvan_0211; 3,8-divinyl chlorophyllide a/chlorophyllide a reductase subunit Z: Rvan_0212.
3-Vinylbacteriochlorophyllide a => 3-Hydroxyethylbacteriochlorophyllide a. 3-Vinylbacteriochlorophyllide a + H2O <=> 3-Hydroxyethylbacteriochlorophyllide a (R09054, EC 4.2.1.165). Catalysed by 3-vinyl bacteriochlorophyllide hydratase: Rvan_0999.
3-Hydroxyethylbacteriochlorophyllide a => Bacteriochlorophyllide a. 3-Hydroxyethylbacteriochlorophyllide a + NAD+ <=> Bacteriochlorophyllide a + NADH + H+ (R09055, EC 1.1.1.396). Catalysed by bacteriochlorophyllide a dehydrogenase: Rvan_0209.
Bacteriochlorophyllide b => Geranylgeranyl bacteriochlorophyllide b. Bacteriochlorophyllide b + Geranylgeranyl diphosphate <=> Geranylgeranyl bacteriochlorophyllide b + Diphosphate (R11517, EC 2.5.1.133). Catalysed by chlorophyll/bacteriochlorophyll a synthase: Rvan_1002.
Geranylgeranyl bacteriochlorophyllide b => Bacteriochlorophyll b. Geranylgeranyl bacteriochlorophyllide b + 3 NADPH + 3 H+ <=> Bacteriochlorophyll b + 3 NADP+ (R11518, EC 1.3.1.111). Catalysed by geranylgeranyl diphosphate/geranylgeranyl-bacteriochlorophyllide a reductase: Rvan_1004.
Bacteriochlorophyllide a => Geranylgeranyl bacteriochlorophyllide a. Geranylgeranyl diphosphate + Bacteriochlorophyllide a <=> Geranylgeranyl bacteriochlorophyllide a + Diphosphate (R11514, EC 2.5.1.133). Catalysed by chlorophyll/bacteriochlorophyll a synthase: Rvan_1002.
Geranylgeranyl bacteriochlorophyllide a => Bacteriochlorophyll a. Bacteriochlorophyll a + 3 NADP+ <=> Geranylgeranyl bacteriochlorophyllide a + 3 NADPH + 3 H+ (R11226, EC 1.3.1.111). Catalysed by geranylgeranyl diphosphate/geranylgeranyl-bacteriochlorophyllide a reductase: Rvan_1004.
Chlorophyllide => 3-Hydroxyethylchlorophyllide a. Chlorophyllide + H2O <=> 3-Hydroxyethylchlorophyllide a (R09059, EC 4.2.1.165). Catalysed by 3-vinyl bacteriochlorophyllide hydratase: Rvan_0999.
3-Hydroxyethylchlorophyllide a => 3-Hydroxyethylbacteriochlorophyllide a. 3-Hydroxyethylchlorophyllide a + 2 Reduced ferredoxin + ATP + H2O + 2 H+ <=> 3-Hydroxyethylbacteriochlorophyllide a + 2 Oxidized ferredoxin + ADP + Orthophosphate (R09060, EC 1.3.7.15). Catalysed by 3,8-divinyl chlorophyllide a/chlorophyllide a reductase subunit X: Rvan_0210; 3,8-divinyl chlorophyllide a/chlorophyllide a reductase subunit Y: Rvan_0211; 3,8-divinyl chlorophyllide a/chlorophyllide a reductase subunit Z: Rvan_0212.
Chlorophyllide b => Chlorophyll b. Chlorophyllide b + Phytyl diphosphate <=> Chlorophyll b + Diphosphate (R09067, EC 2.5.1.62). Catalysed by chlorophyll/bacteriochlorophyll a synthase: Rvan_1002.
Protochlorophyllide => Chlorophyllide. Chlorophyllide + Oxidized ferredoxin + 2 ADP + 2 Orthophosphate <=> Protochlorophyllide + Reduced ferredoxin + 2 ATP + 2 H2O (R06282, EC 1.3.7.7). Catalysed by light-independent protochlorophyllide reductase subunit L: Rvan_0995; light-independent protochlorophyllide reductase subunit N: Rvan_0998; light-independent protochlorophyllide reductase subunit B: Rvan_0997.
13(1)-Oxo-magnesium-protoporphyrin IX 13-monomethyl ester => Divinylprotochlorophyllide. 13(1)-Oxo-magnesium-protoporphyrin IX 13-monomethyl ester + S-Adenosyl-L-methionine <=> Divinylprotochlorophyllide + 5'-Deoxyadenosine + L-Methionine (R06270, EC 1.21.98.3). Catalysed by anaerobic magnesium-protoporphyrin IX monomethyl ester cyclase: Rvan_2498.
13(1)-Hydroxy-magnesium-protoporphyrin IX 13-monomethyl ester => 13(1)-Oxo-magnesium-protoporphyrin IX 13-monomethyl ester. 13(1)-Hydroxy-magnesium-protoporphyrin IX 13-monomethyl ester + S-Adenosyl-L-methionine <=> 13(1)-Oxo-magnesium-protoporphyrin IX 13-monomethyl ester + 5'-Deoxyadenosine + L-Methionine (R06269, EC 1.21.98.3). Catalysed by anaerobic magnesium-protoporphyrin IX monomethyl ester cyclase: Rvan_2498.
Magnesium protoporphyrin monomethyl ester => 13(1)-Hydroxy-magnesium-protoporphyrin IX 13-monomethyl ester. Magnesium protoporphyrin monomethyl ester + S-Adenosyl-L-methionine + H2O <=> 13(1)-Hydroxy-magnesium-protoporphyrin IX 13-monomethyl ester + 5'-Deoxyadenosine + L-Methionine (R06268, EC 1.21.98.3). Catalysed by anaerobic magnesium-protoporphyrin IX monomethyl ester cyclase: Rvan_2498.
Fe2+ => Fe3+. Oxygen + 4 Fe2+ + 4 H+ <=> 4 Fe3+ + 2 H2O (R00078, EC 1.16.3.1). Catalysed by bacterioferritin: Rvan_1652.
Cob(I)alamin => Cobamide coenzyme. ATP + Cob(I)alamin <=> Triphosphate + Cobamide coenzyme (R01492, EC 2.5.1.17). Catalysed by cob(I)alamin adenosyltransferase: Rvan_3506.
Cobinamide => Adenosyl cobinamide. ATP + Cobinamide <=> Triphosphate + Adenosyl cobinamide (R07268, EC 2.5.1.17). Catalysed by cob(I)alamin adenosyltransferase: Rvan_3506.

Other genes on the map:
[EC:6.6.1.1]

The pathway described above: Porphyrin metabolism - Rhodomicrobium vannielii
KEGG pathway rva00860
Class: Metabolism > Metabolism of cofactors and vitamins

Modules complete in this genome:
Cobalamin biosynthesis, cobyrinate a,c-diamide => cobalamin (M00122)
